One subsystem of KBase model GCF_000219585.1, a genome-scale metabolic model of Nitrosomonas sp. Is79A3: 11 reactions and 11 genes.
The model file names no subsystems; reactions are grouped by the subsystem or pathway that their identifiers have in BiGG, VMH, KEGG or MetaCyc, so a group may be only a fragment of its pathway.

- NAD + L-Malate <=> NADH + Oxaloacetate + H+ in the cytosol. (S)-malate:NAD+ oxidoreductase (EC 1.1.1.299, 1.1.1.37), encoded by NIT79A3_RS05725. KEGG R00342.
- H2O + Acetyl-CoA + Oxaloacetate => CoA + H+ + Citrate in the cytosol. acetyl-CoA:oxaloacetate C-acetyltransferase (thioester-hydrolysing) (EC 2.3.3.1, 2.3.3.16, 2.3.3.3), encoded by NIT79A3_RS04205. KEGG R00351.
- Citrate <=> H2O + cis-Aconitate in the cytosol. citrate hydro-lyase (cis-aconitate-forming) (EC 4.2.1.3, 4.2.1.4), encoded by NIT79A3_RS06665. KEGG R01325.
- Isocitrate <=> H2O + cis-Aconitate in the cytosol. isocitrate hydro-lyase (cis-aconitate-forming) (EC 4.2.1.3), encoded by NIT79A3_RS06665. KEGG R01900.
- ATP + CoA + Succinate <=> ADP + Phosphate + Succinyl-CoA in the cytosol. Succinate:CoA ligase (ADP-forming) (EC 6.2.1.5), encoded by NIT79A3_RS08325 and NIT79A3_RS00520 and NIT79A3_RS08320 and NIT79A3_RS00515. KEGG R00405.
- Succinyl-CoA + Dihydrolipoamide <=> CoA + S-Succinyldihydrolipoamide in the cytosol. succinyl-CoA:enzyme N6-(dihydrolipoyl)lysine S-succinyltransferase (EC 2.3.1.61), encoded by NIT79A3_RS04215. KEGG R02570.
- Lipoamide + 3-Carboxy-1-hydroxypropyl-ThPP <=> TPP + S-Succinyldihydrolipoamide in the cytosol. 3-Carboxy-1-hydroxypropyl-ThPP:lipoamde (EC 1.2.4.2), encoded by NIT79A3_RS04210. KEGG R03316.
- 2-Oxoglutarate + TPP + H+ => CO2 + 3-Carboxy-1-hydroxypropyl-ThPP in the cytosol. 2-Oxoglutarate:Thiamin diphosphate 2-oxidoreductase(decarboxylating (EC 1.2.4.2), encoded by NIT79A3_RS04210. KEGG R00621.
- L-Malate <=> H2O + Fumarate in the cytosol. (S)-malate hydro-lyase (fumarate-forming) (EC 4.2.1.2), encoded by NIT79A3_RS10440. KEGG R01082.
- NADP + Isocitrate <=> NADPH + H+ + Oxalosuccinate in the cytosol. Isocitrate:NADP+ oxidoreductase (decarboxylating) (EC 1.1.1.42), encoded by NIT79A3_RS00755. KEGG R01899.
- H+ + Oxalosuccinate => CO2 + 2-Oxoglutarate in the cytosol. oxalosuccinate carboxy-lyase (2-oxoglutarate-forming) (EC 1.1.1.42, 4.1.1.-), encoded by NIT79A3_RS00755. KEGG R00268.

Subsystem: Citrate cycle (TCA cycle)